A KEGG organism pathway
Organism: Bacillus toyonensis (Prokaryotes > Bacteria > Bacilli > Bacillus)
Genes are placed on KEGG's reference pathway by orthology. The organism may not use every step.

Reaction sequence 1
(1) Acetyl-[acyl-carrier protein] + Malonyl-[acyl-carrier protein] => Acetoacetyl-[acp]. Acetyl-[acyl-carrier protein] + Malonyl-[acyl-carrier protein] <=> Acetoacetyl-[acp] + CO2 + Acyl-carrier protein (R04355, EC 2.3.1.179). Catalysed by 3-oxoacyl-[acyl-carrier-protein] synthase II: Btoyo_3815.
(2) Acetoacetyl-[acp] <=> (3R)-3-Hydroxybutanoyl-[acyl-carrier protein]. (3R)-3-Hydroxybutanoyl-[acyl-carrier protein] + NADP+ <=> Acetoacetyl-[acp] + NADPH + H+ (R04533, EC 1.1.1.100). Catalysed by 3-oxoacyl-[acyl-carrier protein] reductase: Btoyo_0456, Btoyo_0556, Btoyo_0768, Btoyo_1022, Btoyo_1088, Btoyo_1860, Btoyo_4405.
(3) (3R)-3-Hydroxybutanoyl-[acyl-carrier protein] <=> But-2-enoyl-[acyl-carrier protein]. (3R)-3-Hydroxybutanoyl-[acyl-carrier protein] <=> But-2-enoyl-[acyl-carrier protein] + H2O (R04428, EC 4.2.1.59). Catalysed by 3-hydroxyacyl-[acyl-carrier-protein] dehydratase: Btoyo_0185, Btoyo_2483.
(4) But-2-enoyl-[acyl-carrier protein] <=> Butyryl-[acp]. Butyryl-[acp] + NAD+ <=> But-2-enoyl-[acyl-carrier protein] + NADH + H+ (R04429, EC 1.3.1.9). Catalysed by enoyl-[acyl-carrier protein] reductase I: Btoyo_3856. Alternatively: Butyryl-[acp] + NADP+ <=> But-2-enoyl-[acyl-carrier protein] + NADPH + H+ (R04430, EC 1.3.1.10). Catalysed by enoyl-[acyl-carrier protein] reductase I: Btoyo_3856.
(5) Butyryl-[acp] + Malonyl-[acyl-carrier protein] => 3-Oxohexanoyl-[acp]. Butyryl-[acp] + Malonyl-[acyl-carrier protein] <=> 3-Oxohexanoyl-[acp] + CO2 + Acyl-carrier protein (R04952, EC 2.3.1.179). Catalysed by 3-oxoacyl-[acyl-carrier-protein] synthase II: Btoyo_3815.
(6) 3-Oxohexanoyl-[acp] <=> (3R)-3-Hydroxyhexanoyl-[acyl-carrier protein]. (3R)-3-Hydroxyhexanoyl-[acyl-carrier protein] + NADP+ <=> 3-Oxohexanoyl-[acp] + NADPH + H+ (R04953, EC 1.1.1.100). Catalysed by 3-oxoacyl-[acyl-carrier protein] reductase: Btoyo_0456, Btoyo_0556, Btoyo_0768, Btoyo_1022, Btoyo_1088, Btoyo_1860, Btoyo_4405.
(7) (3R)-3-Hydroxyhexanoyl-[acyl-carrier protein] <=> trans-Hex-2-enoyl-[acp]. (3R)-3-Hydroxyhexanoyl-[acyl-carrier protein] <=> trans-Hex-2-enoyl-[acp] + H2O (R04954, EC 4.2.1.59). Catalysed by 3-hydroxyacyl-[acyl-carrier-protein] dehydratase: Btoyo_0185, Btoyo_2483.
(8) trans-Hex-2-enoyl-[acp] <=> Hexanoyl-[acp]. Hexanoyl-[acp] + NAD+ <=> trans-Hex-2-enoyl-[acp] + NADH + H+ (R04955, EC 1.3.1.9). Catalysed by enoyl-[acyl-carrier protein] reductase I: Btoyo_3856. Alternatively: Hexanoyl-[acp] + NADP+ <=> trans-Hex-2-enoyl-[acp] + NADPH + H+ (R04956, EC 1.3.1.10). Catalysed by enoyl-[acyl-carrier protein] reductase I: Btoyo_3856.
(9) Hexanoyl-[acp] + Malonyl-[acyl-carrier protein] => 3-Oxooctanoyl-[acp]. Hexanoyl-[acp] + Malonyl-[acyl-carrier protein] <=> 3-Oxooctanoyl-[acp] + CO2 + Acyl-carrier protein (R04957, EC 2.3.1.179). Catalysed by 3-oxoacyl-[acyl-carrier-protein] synthase II: Btoyo_3815.
(10) 3-Oxooctanoyl-[acp] <=> (3R)-3-Hydroxyoctanoyl-[acyl-carrier protein]. (3R)-3-Hydroxyoctanoyl-[acyl-carrier protein] + NADP+ <=> 3-Oxooctanoyl-[acp] + NADPH + H+ (R04536, EC 1.1.1.100). Catalysed by 3-oxoacyl-[acyl-carrier protein] reductase: Btoyo_0456, Btoyo_0556, Btoyo_0768, Btoyo_1022, Btoyo_1088, Btoyo_1860, Btoyo_4405.
(11) (3R)-3-Hydroxyoctanoyl-[acyl-carrier protein] <=> trans-Oct-2-enoyl-[acp]. (3R)-3-Hydroxyoctanoyl-[acyl-carrier protein] <=> trans-Oct-2-enoyl-[acp] + H2O (R04537, EC 4.2.1.59). Catalysed by 3-hydroxyacyl-[acyl-carrier-protein] dehydratase: Btoyo_0185, Btoyo_2483.
(12) trans-Oct-2-enoyl-[acp] <=> Octanoyl-[acp]. Octanoyl-[acp] + NAD+ <=> trans-Oct-2-enoyl-[acp] + NADH + H+ (R04958, EC 1.3.1.9). Catalysed by enoyl-[acyl-carrier protein] reductase I: Btoyo_3856. Alternatively: Octanoyl-[acp] + NADP+ <=> trans-Oct-2-enoyl-[acp] + NADPH + H+ (R04959, EC 1.3.1.10). Catalysed by enoyl-[acyl-carrier protein] reductase I: Btoyo_3856.
(13) Octanoyl-[acp] + Malonyl-[acyl-carrier protein] => 3-Oxodecanoyl-[acp]. Octanoyl-[acp] + Malonyl-[acyl-carrier protein] <=> 3-Oxodecanoyl-[acp] + CO2 + Acyl-carrier protein (R04960, EC 2.3.1.179). Catalysed by 3-oxoacyl-[acyl-carrier-protein] synthase II: Btoyo_3815.
(14) 3-Oxodecanoyl-[acp] <=> (3R)-3-Hydroxydecanoyl-[acyl-carrier protein]. (3R)-3-Hydroxydecanoyl-[acyl-carrier protein] + NADP+ <=> 3-Oxodecanoyl-[acp] + NADPH (R04534, EC 1.1.1.100). Catalysed by 3-oxoacyl-[acyl-carrier protein] reductase: Btoyo_0456, Btoyo_0556, Btoyo_0768, Btoyo_1022, Btoyo_1088, Btoyo_1860, Btoyo_4405.
(15) (3R)-3-Hydroxydecanoyl-[acyl-carrier protein] <=> trans-Dec-2-enoyl-[acp]. (3R)-3-Hydroxydecanoyl-[acyl-carrier protein] <=> trans-Dec-2-enoyl-[acp] + H2O (R04535, EC 4.2.1.59). Catalysed by 3-hydroxyacyl-[acyl-carrier-protein] dehydratase: Btoyo_0185, Btoyo_2483.
(16) trans-Dec-2-enoyl-[acp] <=> Decanoyl-[acp]. Decanoyl-[acp] + NAD+ <=> trans-Dec-2-enoyl-[acp] + NADH + H+ (R04961, EC 1.3.1.9). Catalysed by enoyl-[acyl-carrier protein] reductase I: Btoyo_3856. Alternatively: Decanoyl-[acp] + NADP+ <=> trans-Dec-2-enoyl-[acp] + NADPH + H+ (R04962, EC 1.3.1.10). Catalysed by enoyl-[acyl-carrier protein] reductase I: Btoyo_3856.
(17) Decanoyl-[acp] + Malonyl-[acyl-carrier protein] => 3-Oxododecanoyl-[acp]. Decanoyl-[acp] + Malonyl-[acyl-carrier protein] <=> 3-Oxododecanoyl-[acp] + CO2 + Acyl-carrier protein (R04963, EC 2.3.1.179). Catalysed by 3-oxoacyl-[acyl-carrier-protein] synthase II: Btoyo_3815.
(18) 3-Oxododecanoyl-[acp] <=> (3R)-3-Hydroxydodecanoyl-[acyl-carrier protein]. (3R)-3-Hydroxydodecanoyl-[acyl-carrier protein] + NADP+ <=> 3-Oxododecanoyl-[acp] + NADPH + H+ (R04964, EC 1.1.1.100). Catalysed by 3-oxoacyl-[acyl-carrier protein] reductase: Btoyo_0456, Btoyo_0556, Btoyo_0768, Btoyo_1022, Btoyo_1088, Btoyo_1860, Btoyo_4405.
(19) (3R)-3-Hydroxydodecanoyl-[acyl-carrier protein] <=> trans-Dodec-2-enoyl-[acp]. (3R)-3-Hydroxydodecanoyl-[acyl-carrier protein] <=> trans-Dodec-2-enoyl-[acp] + H2O (R04965, EC 4.2.1.59). Catalysed by 3-hydroxyacyl-[acyl-carrier-protein] dehydratase: Btoyo_0185, Btoyo_2483.
(20) trans-Dodec-2-enoyl-[acp] <=> Dodecanoyl-[acyl-carrier protein]. Dodecanoyl-[acyl-carrier protein] + NAD+ <=> trans-Dodec-2-enoyl-[acp] + NADH + H+ (R04724, EC 1.3.1.9). Catalysed by enoyl-[acyl-carrier protein] reductase I: Btoyo_3856. Alternatively: Dodecanoyl-[acyl-carrier protein] + NADP+ <=> trans-Dodec-2-enoyl-[acp] + NADPH + H+ (R04725, EC 1.3.1.10). Catalysed by enoyl-[acyl-carrier protein] reductase I: Btoyo_3856.
(21) Dodecanoyl-[acyl-carrier protein] + Malonyl-[acyl-carrier protein] => 3-Oxotetradecanoyl-[acp]. Dodecanoyl-[acyl-carrier protein] + Malonyl-[acyl-carrier protein] <=> 3-Oxotetradecanoyl-[acp] + CO2 + Acyl-carrier protein (R04726, EC 2.3.1.179). Catalysed by 3-oxoacyl-[acyl-carrier-protein] synthase II: Btoyo_3815.
(22) 3-Oxotetradecanoyl-[acp] <=> (3R)-3-Hydroxytetradecanoyl-[acyl-carrier protein]. (3R)-3-Hydroxytetradecanoyl-[acyl-carrier protein] + NADP+ <=> 3-Oxotetradecanoyl-[acp] + NADPH + H+ (R04566, EC 1.1.1.100). Catalysed by 3-oxoacyl-[acyl-carrier protein] reductase: Btoyo_0456, Btoyo_0556, Btoyo_0768, Btoyo_1022, Btoyo_1088, Btoyo_1860, Btoyo_4405.
(23) (3R)-3-Hydroxytetradecanoyl-[acyl-carrier protein] <=> trans-Tetradec-2-enoyl-[acp]. (3R)-3-Hydroxytetradecanoyl-[acyl-carrier protein] <=> trans-Tetradec-2-enoyl-[acp] + H2O (R04568, EC 4.2.1.59). Catalysed by 3-hydroxyacyl-[acyl-carrier-protein] dehydratase: Btoyo_0185, Btoyo_2483.
(24) trans-Tetradec-2-enoyl-[acp] <=> Tetradecanoyl-[acp]. Tetradecanoyl-[acp] + NAD+ <=> trans-Tetradec-2-enoyl-[acp] + NADH + H+ (R04966, EC 1.3.1.9). Catalysed by enoyl-[acyl-carrier protein] reductase I: Btoyo_3856. Alternatively: Tetradecanoyl-[acp] + NADP+ <=> trans-Tetradec-2-enoyl-[acp] + NADPH + H+ (R04967, EC 1.3.1.10). Catalysed by enoyl-[acyl-carrier protein] reductase I: Btoyo_3856.
(25) Tetradecanoyl-[acp] + Malonyl-[acyl-carrier protein] => 3-Oxohexadecanoyl-[acp]. Tetradecanoyl-[acp] + Malonyl-[acyl-carrier protein] <=> 3-Oxohexadecanoyl-[acp] + CO2 + Acyl-carrier protein (R04968, EC 2.3.1.179). Catalysed by 3-oxoacyl-[acyl-carrier-protein] synthase II: Btoyo_3815.
(26) 3-Oxohexadecanoyl-[acp] <=> (3R)-3-Hydroxypalmitoyl-[acyl-carrier protein]. (3R)-3-Hydroxypalmitoyl-[acyl-carrier protein] + NADP+ <=> 3-Oxohexadecanoyl-[acp] + NADPH + H+ (R04543, EC 1.1.1.100). Catalysed by 3-oxoacyl-[acyl-carrier protein] reductase: Btoyo_0456, Btoyo_0556, Btoyo_0768, Btoyo_1022, Btoyo_1088, Btoyo_1860, Btoyo_4405.
(27) (3R)-3-Hydroxypalmitoyl-[acyl-carrier protein] <=> trans-Hexadec-2-enoyl-[acp]. (3R)-3-Hydroxypalmitoyl-[acyl-carrier protein] <=> trans-Hexadec-2-enoyl-[acp] + H2O (R04544, EC 4.2.1.59). Catalysed by 3-hydroxyacyl-[acyl-carrier-protein] dehydratase: Btoyo_0185, Btoyo_2483.
(28) trans-Hexadec-2-enoyl-[acp] <=> Hexadecanoyl-[acp]. Hexadecanoyl-[acp] + NAD+ <=> trans-Hexadec-2-enoyl-[acp] + NADH + H+ (R04969, EC 1.3.1.9). Catalysed by enoyl-[acyl-carrier protein] reductase I: Btoyo_3856. Alternatively: Hexadecanoyl-[acp] + NADP+ <=> trans-Hexadec-2-enoyl-[acp] + NADPH + H+ (R04970, EC 1.3.1.10). Catalysed by enoyl-[acyl-carrier protein] reductase I: Btoyo_3856.

Reaction sequence 2 (genes listed for only part of it)
(1) Acetyl-CoA <=> Malonyl-CoA. ATP + Acetyl-CoA + HCO3- <=> ADP + Orthophosphate + Malonyl-CoA (R00742, EC 6.4.1.2). Catalysed by acetyl-CoA carboxylase, biotin carboxylase subunit: Btoyo_1427; acetyl-CoA carboxylase carboxyl transferase subunit alpha: Btoyo_0442, Btoyo_1837; acetyl-CoA carboxylase carboxyl transferase subunit beta: Btoyo_1838; acetyl-CoA carboxylase biotin carboxyl carrier protein: Btoyo_1428.
(2) Malonyl-CoA => Malonyl-[acyl-carrier protein]. Malonyl-CoA + Acyl-carrier protein <=> CoA + Malonyl-[acyl-carrier protein] (R01626, EC 2.3.1.39). Catalysed by [acyl-carrier-protein] S-malonyltransferase: Btoyo_1089.
(3) From the substrate of step 1: Acetyl-CoA => Acetyl-[acyl-carrier protein]. Reaction R01624. No gene is listed for this step.
(4) Acetyl-[acyl-carrier protein] + Malonyl-[acyl-carrier protein] => Acetoacetyl-[acp]. Reaction R04355 (Btoyo_3815), as in step 1 of reaction sequence 1.
* Alternative to steps 3-4: Acetyl-CoA + Malonyl-[acyl-carrier protein] => Acetoacetyl-[acp]. Acetyl-CoA + Malonyl-[acyl-carrier protein] <=> Acetoacetyl-[acp] + CoA + CO2 (R10707, EC 2.3.1.180). Catalysed by 3-oxoacyl-[acyl-carrier-protein] synthase III: Btoyo_3814, Btoyo_4390.

Further reactions
* Hexadecanoic acid => Palmitoyl-CoA. ATP + Hexadecanoic acid + CoA <=> AMP + Palmitoyl-CoA + Diphosphate (R01280, EC 6.2.1.3). Catalysed by long-chain-fatty-acid---CoA ligase: Btoyo_1763, Btoyo_3749.
* Acyl-[acyl-carrier protein] + Malonyl-[acyl-carrier protein] => 3-Oxoacyl-[acyl-carrier protein]. Acyl-[acyl-carrier protein] + Malonyl-[acyl-carrier protein] <=> 3-Oxoacyl-[acyl-carrier protein] + CO2 + Acyl-carrier protein (R02768, EC 2.3.1.179). Catalysed by 3-oxoacyl-[acyl-carrier-protein] synthase II: Btoyo_3815.
* 3-Oxoacyl-[acyl-carrier protein] <=> (3R)-3-Hydroxyacyl-[acyl-carrier protein]. (3R)-3-Hydroxyacyl-[acyl-carrier protein] + NADP+ <=> 3-Oxoacyl-[acyl-carrier protein] + NADPH + H+ (R02767, EC 1.1.1.100). Catalysed by 3-oxoacyl-[acyl-carrier protein] reductase: Btoyo_0456, Btoyo_0556, Btoyo_0768, Btoyo_1022, Btoyo_1088, Btoyo_1860, Btoyo_4405.
* (3R)-3-Hydroxyacyl-[acyl-carrier protein] <=> trans-2,3-Dehydroacyl-[acyl-carrier protein]. (3R)-3-Hydroxyacyl-[acyl-carrier protein] <=> trans-2,3-Dehydroacyl-[acyl-carrier protein] + H2O (R10208, EC 4.2.1.59). Catalysed by 3-hydroxyacyl-[acyl-carrier-protein] dehydratase: Btoyo_0185, Btoyo_2483.
* trans-2,3-Dehydroacyl-[acyl-carrier protein] <=> Acyl-[acyl-carrier protein]. Acyl-[acyl-carrier protein] + NAD+ <=> trans-2,3-Dehydroacyl-[acyl-carrier protein] + NADH + H+ (R01403, EC 1.3.1.9). Catalysed by enoyl-[acyl-carrier protein] reductase I: Btoyo_3856.
* trans-2,3-Dehydroacyl-[acyl-carrier protein] <=> Acyl-[acyl-carrier protein]. Acyl-[acyl-carrier protein] + NADP+ <=> trans-2,3-Dehydroacyl-[acyl-carrier protein] + NADPH + H+ (R01404, EC 1.3.1.10). Catalysed by enoyl-[acyl-carrier protein] reductase I: Btoyo_3856.
* Hexadecanoyl-[acp] + Malonyl-[acyl-carrier protein] => 3-Oxostearoyl-[acp]. Hexadecanoyl-[acp] + Malonyl-[acyl-carrier protein] <=> 3-Oxostearoyl-[acp] + Acyl-carrier protein + CO2 (R07762, EC 2.3.1.179). Catalysed by 3-oxoacyl-[acyl-carrier-protein] synthase II: Btoyo_3815.
* 3-Oxostearoyl-[acp] <=> (3R)-3-Hydroxyoctadecanoyl-[acyl-carrier protein]. 3-Oxostearoyl-[acp] + NADPH + H+ <=> (3R)-3-Hydroxyoctadecanoyl-[acyl-carrier protein] + NADP+ (R07763, EC 1.1.1.100). Catalysed by 3-oxoacyl-[acyl-carrier protein] reductase: Btoyo_0456, Btoyo_0556, Btoyo_0768, Btoyo_1022, Btoyo_1088, Btoyo_1860, Btoyo_4405.
* (3R)-3-Hydroxyoctadecanoyl-[acyl-carrier protein] <=> (2E)-Octadecenoyl-[acp]. (3R)-3-Hydroxyoctadecanoyl-[acyl-carrier protein] <=> (2E)-Octadecenoyl-[acp] + H2O (R07764, EC 2.3.1.-, 4.2.1.-). Catalysed by 3-hydroxyacyl-[acyl-carrier-protein] dehydratase: Btoyo_0185, Btoyo_2483.
* (2E)-Octadecenoyl-[acp] <=> Octadecanoyl-[acyl-carrier protein]. (2E)-Octadecenoyl-[acp] + NADH + H+ <=> Octadecanoyl-[acyl-carrier protein] + NAD+ (R07765, EC 1.3.1.9). Catalysed by enoyl-[acyl-carrier protein] reductase I: Btoyo_3856.
* Long-chain fatty acid => Long-chain acyl-CoA. ATP + Long-chain fatty acid + CoA <=> AMP + Diphosphate + Long-chain acyl-CoA (R00390, EC 6.2.1.3). Catalysed by long-chain-fatty-acid---CoA ligase: Btoyo_1763, Btoyo_3749.

Other genes on the map
* Btoyo_1087: Acyl carrier protein [K02078]

Compounds on the reference map, across all species
Acetyl-CoA; Malonyl-CoA; Palmitoyl-CoA; Acyl-[acyl-carrier protein]; Acyl-carrier protein; Hexadecanoic acid; Malonate; Long-chain fatty acid; 3-Oxoacyl-[acyl-carrier protein]; trans-2,3-Dehydroacyl-[acyl-carrier protein]; (9Z)-Octadecenoic acid; Oleoyl-[acyl-carrier protein]; Malonyl-[acyl-carrier protein]; (3R)-3-Hydroxyacyl-[acyl-carrier protein]; Octadecanoic acid; Decanoic acid; Dodecanoic acid; Long-chain acyl-CoA; Acetyl-[acyl-carrier protein]; Octadecanoyl-[acyl-carrier protein]; cis-Dec-3-enoyl-[acp]; But-2-enoyl-[acyl-carrier protein]; (3R)-3-Hydroxybutanoyl-[acyl-carrier protein]; (3R)-3-Hydroxydecanoyl-[acyl-carrier protein]; (3R)-3-Hydroxyoctanoyl-[acyl-carrier protein]; (3R)-3-Hydroxypalmitoyl-[acyl-carrier protein]; (3R)-3-Hydroxytetradecanoyl-[acyl-carrier protein]; Dodecanoyl-[acyl-carrier protein]; Acetoacetyl-[acp]; Butyryl-[acp]; 3-Oxohexanoyl-[acp]; (3R)-3-Hydroxyhexanoyl-[acyl-carrier protein]; trans-Hex-2-enoyl-[acp]; Hexanoyl-[acp]; 3-Oxooctanoyl-[acp]; trans-Oct-2-enoyl-[acp]; Octanoyl-[acp]; 3-Oxodecanoyl-[acp]; trans-Dec-2-enoyl-[acp]; Decanoyl-[acp]; 3-Oxododecanoyl-[acp]; (3R)-3-Hydroxydodecanoyl-[acyl-carrier protein]; trans-Dodec-2-enoyl-[acp]; 3-Oxotetradecanoyl-[acp]; trans-Tetradec-2-enoyl-[acp]; Tetradecanoyl-[acp]; 3-Oxohexadecanoyl-[acp]; trans-Hexadec-2-enoyl-[acp]; Hexadecanoyl-[acp]; Octanoic acid; Tetradecanoic acid; (9Z)-Hexadecenoic acid; 3-Oxostearoyl-[acp]; (3R)-3-Hydroxyoctadecanoyl-[acyl-carrier protein]; (2E)-Octadecenoyl-[acp]; Hexadecenoyl-[acyl-carrier protein]; Long-chain acyl-[acyl-carrier protein]; n-7 Unsaturated acyl-[acyl-carrier protein]

The pathway described above: Fatty acid biosynthesis - Bacillus toyonensis
KEGG pathway bty00061
Class: Metabolism > Lipid metabolism

Modules complete in this genome
* beta-Oxidation, acyl-CoA synthesis (M00086)
* Fatty acid biosynthesis, initiation (M00082)
* Fatty acid biosynthesis, elongation (M00083)

Related pathways
* Citrate cycle (TCA cycle); Fatty acid degradation; beta-Alanine metabolism; Glycerolipid metabolism; Glycerophospholipid metabolism; Pyruvate metabolism; Lipoic acid metabolism
